Protein modification > phosphorylation > TKL protein kinase superfamily > RLCK-IX receptor-like protein kinase families > receptor-like protein kinase (RLCK-IXa)
Petunia axillaris, MapMan bin assignment (PLAZA 5.0)

Identifier: 18.4.1.39.1
Parent bin: Protein modification > phosphorylation > TKL protein kinase superfamily > RLCK-IX receptor-like protein kinase families

Genes assigned to this bin (1):
- Peaxi162Scf00386g00532
